Organism: Acanthochromis polyacanthus. Proteins placed by automatic annotation (unreviewed entries).

Sub-pathway: L-methionine from L-homocysteine (MetH route)
Step 1 of 1: methionine synthase (EC 2.1.1.13). Genes: ENSAPOG00000002247.1 (A0A3Q1ECF4)
  (6S)-5-methyl-5,6,7,8-tetrahydrofolate + L-homocysteine = (6S)-5,6,7,8-tetrahydrofolate + L-methionine [RHEA:11172]

Not placed at a step:
Other members. Genes: ENSAPOG00000003169.1 (A0A3Q1EE04), ENSAPOG00000003203.1 (A0A3Q1EEV1), ENSAPOG00000006733.1 (A0A3Q1FD74), ENSAPOG00000021716.1 (A0A3Q1FMG8), ENSAPOG00000004656.1 (A0A3Q1G092), ENSAPOG00000013293.1 (A0A3Q1GLD8)

Pathway: L-methionine biosynthesis via de novo pathway (amino-acid biosynthesis) in Acanthochromis polyacanthus.
